5-phospho-alpha-D-ribose 1-diphosphate biosynthesis in Salipiger marinus

Class: Metabolic intermediate biosynthesis. Proteins placed by automatic annotation (unreviewed entries).

Sub-pathway: 5-phospho-alpha-D-ribose 1-diphosphate from D-ribose 5-phosphate (route I)
Step 1 of 1: ribose-phosphate diphosphokinase (EC 2.7.6.1). Genes: prs (SAMN04487993_1001240, A0A1G8I5U3)
  D-ribose 5-phosphate + ATP = 5-phospho-alpha-D-ribose 1-diphosphate + AMP + H(+) [RHEA:15609]

Sub-pathway: 5-phospho-alpha-D-ribose 1-diphosphate from D-ribose 5-phosphate (route II)
Step 3 of 3: ribose 1,5-bisphosphate phosphokinase (EC 2.7.4.23). Genes: phnN (SAMN04487993_1011105, A0A1G8P2P6)
  alpha-D-ribose 1,5-bisphosphate + ATP = 5-phospho-alpha-D-ribose 1-diphosphate + ADP [RHEA:20109]

Not placed at a step:
Member: phosphopentomutase (EC 5.4.2.7). Genes: deoB (SAMN04487993_100657, A0A1G8LAC9)
  alpha-D-ribose 1-phosphate = D-ribose 5-phosphate [RHEA:18793]
  2-deoxy-alpha-D-ribose 1-phosphate = 2-deoxy-D-ribose 5-phosphate [RHEA:27658]
